Pathway: Homologous recombination - Segniliparus rotundus
KEGG pathway srt03440
Organism: Segniliparus rotundus (Prokaryotes > Bacteria > Actinomycetota > Segniliparus)
Derived from the reference map by orthology, which does not show that the pathway is active here.
Class: Genetic Information Processing > Replication and repair

Genes:
Srot_0034: single-strand binding protein [K03111]
Srot_0282: single-strand binding protein [K03111]
Srot_0003: DNA replication and repair protein RecF [K03629]
Srot_1822: DNA repair protein RecO [K03584]
Srot_1194: recombination protein RecR [K06187]
Srot_0936: recA protein [K03553]
Srot_2813: DNA polymerase I [K02335; EC 2.7.7.7]
Srot_1449: Holliday junction DNA helicase RuvA [K03550]
Srot_1450: Holliday junction DNA helicase RuvB [K03551; EC 5.6.2.4]
Srot_1448: crossover junction endodeoxyribonuclease RuvC [K01159; EC 3.1.21.10]
Srot_0996: DEAD/DEAH box helicase domain protein [K03655; EC 5.6.2.4]
Srot_1432: DNA polymerase III, alpha subunit [K02337; EC 2.7.7.7]
Srot_0002: DNA polymerase III, beta subunit [K02338; EC 2.7.7.7]
Srot_0877: DNA polymerase III, subunits gamma and tau [K02343; EC 2.7.7.7]
Srot_0470: DNA polymerase III delta [K02340; EC 2.7.7.7]
Srot_0234: AAA ATPase [K02341; EC 2.7.7.7]
Srot_2292: primosomal protein N' [K04066; EC 5.6.2.4]
